KBase model GCF_000024465.1: Glycerolipid metabolism
Organism: Puniceispirillum marinum (SeqCode)
3 reactions and 11 genes.
The model file names no subsystems; reactions are grouped by the subsystem or pathway that their identifiers have in BiGG, VMH, KEGG or MetaCyc, so a group may be only a fragment of its pathway.

1. ATP:glycerol 3-phosphotransferase, EC 2.7.1.30
   ATP + Glycerol ⇌ ADP + H+ + Glycerol-3-phosphate  (cytosol)
   Genes: SAR116_RS04520
   KEGG R00847

2. Glycerol:NAD+ oxidoreductase, EC 1.1.1.-, 1.1.1.1, 1.1.1.21
   NAD + Glycerol ⇌ NADH + H+ + D-Glyceraldehyde  (cytosol)
   Genes: SAR116_RS00565 and SAR116_RS07970
   KEGG R01036

3. D-Glyceraldehyde:NAD+ oxidoreductase, EC 1.2.1.3
   H2O + NAD + D-Glyceraldehyde → NADH + 2 H+ + Glycerate  (cytosol)
   Genes: SAR116_RS08845 and SAR116_RS11110 and SAR116_RS00265 and SAR116_RS10855 and SAR116_RS11115 and SAR116_RS00560 and SAR116_RS03865 and SAR116_RS01600
   KEGG R01752

Genes: SAR116_RS04520, SAR116_RS00565, SAR116_RS07970, SAR116_RS08845, SAR116_RS11110, SAR116_RS00265, SAR116_RS10855, SAR116_RS11115, SAR116_RS00560, SAR116_RS03865, SAR116_RS01600